Organism: Physcomitrium patens
Source: MapMan bin assignment (MapMan store resource 542)

Genes assigned to this bin (2):
- pp3c12_23850v3.1
- pp3c3_35330v3.1

MapMan bin: Protein translocation > mitochondrion > outer mitochondrion membrane TOM translocation system > regulatory component Tom5
Identifier: 23.2.1.5
Parent bin: Protein translocation > mitochondrion > outer mitochondrion membrane TOM translocation system
